(R)-mevalonate degradation in Flavobacterium omnivorum

Class: Metabolic intermediate metabolism. Proteins placed by automatic annotation (unreviewed entries).

Sub-pathway: (S)-3-hydroxy-3-methylglutaryl-CoA from (R)-mevalonate
Step 1 of 1: hydroxymethylglutaryl-CoA reductase (EC 1.1.1.88). Genes: SAMN04488062_103115 (A0A1G7Y931)
  (R)-mevalonate + 2 NAD(+) + CoA = (3S)-3-hydroxy-3-methylglutaryl-CoA + 2 NADH + 2 H(+) [RHEA:14833]
